Organism: Tenebrio molitor. Proteins placed by automatic annotation (unreviewed entries).

Sub-pathway: D-ribose 5-phosphate from D-ribulose 5-phosphate (non-oxidative stage)
Step 1 of 1: ribose-5-phosphate isomerase (EC 5.3.1.6). Genes: GEV33_011142 (A0A8J6HBB4)
  aldehydo-D-ribose 5-phosphate = D-ribulose 5-phosphate [RHEA:14657]

Sub-pathway: D-glyceraldehyde 3-phosphate and beta-D-fructose 6-phosphate from D-ribose 5-phosphate and D-xylulose 5-phosphate (non-oxidative stage)
Step 2 of 3: transaldolase (EC 2.2.1.2). Genes: GEV33_006902 (A0A8J6LBL0)
  D-sedoheptulose 7-phosphate + D-glyceraldehyde 3-phosphate = D-erythrose 4-phosphate + beta-D-fructose 6-phosphate [RHEA:17053]

Sub-pathway: D-ribulose 5-phosphate from D-glucose 6-phosphate (oxidative stage)
Step 1 of 3: glucose-6-phosphate dehydrogenase (NADP(+)) (EC 1.1.1.49); glucose-6-phosphate dehydrogenase [NAD(P)(+)] (EC 1.1.1.363). Genes: GEV33_008301 (A0A8J6LI58)
  D-glucose 6-phosphate + NADP(+) = 6-phospho-D-glucono-1,5-lactone + NADPH + H(+) [RHEA:15841]
Step 2 of 3: 6-phosphogluconolactonase (EC 3.1.1.31). Genes: GEV33_005057 (A0A8J6LF68)
  6-phospho-D-glucono-1,5-lactone + H2O = 6-phospho-D-gluconate + H(+) [RHEA:12556]
Step 3 of 3: phosphogluconate dehydrogenase (NADP(+)-dependent, decarboxylating) (EC 1.1.1.44). Genes: GEV33_009661 (A0A8J6HFD8)
  6-phospho-D-gluconate + NADP(+) = D-ribulose 5-phosphate + CO2 + NADPH [RHEA:10116]

Not placed at a step:
Other members. Genes: GEV33_012331 (A0A8J6H9Z1)

Pathway: pentose phosphate pathway (carbohydrate degradation) in Tenebrio molitor.
